Solute transport > carrier-mediated transport > MFS superfamily > G3P organic phosphate/glycerol-3-phosphate permease
Cyanidioschyzon merolae, MapMan bin assignment (Mercator4 X4, Ensembl Plants 39)

Identifier: 24.2.2.8
Parent bin: Solute transport > carrier-mediated transport > MFS superfamily

Genes assigned to this bin (1):
- CYME_CMQ264C (glycerol-3-phosphate transporter)
